Trans-zeatin biosynthesis

Organism: Leersia perrieri
Source: Plant Reactome R-LPE-1119413; GO: trans-zeatin biosynthetic process (GO:0033466)

Inferred computationally, by protein orthology, from the curated rice pathway; names of forms and residue numbers follow that pathway's proteins.

Part of: Hormone signaling, transport, and metabolism; Regulation of leaf development

Steps (the source gives no order):

Step 1. isopentenyladenosine-5'-monophosphate+H2O->isopentenyladenine+D-ribose-5-phosphate
isopentenyladenosine-5'-monophosphate + H2O -> isopentenyladenine + R5P
Takes place in: cytosol
Enzyme or catalyst: LPERR09G06680
Where:
  isopentenyladenosine-5'-monophosphate = N(6)-(dimethylallyl)adenosine 5'-monophosphate
  isopentenyladenine = N(6)-dimethylallyladenine
  R5P = D-ribofuranose 5-phosphate(2-)

Step 2. trans-zeatin riboside monophosphate->trans-zeatin+D-ribose-5-phosphate
trans-zeatin riboside monophosphate -> trans-zeatin + R5P
Takes place in: cytosol
Enzyme or catalyst: LPERR09G06680
Where:
  trans-zeatin riboside monophosphate = 9-ribosyl-trans-zeatin 5'-monophosphate

Participating genes (1): LPERR09G06680